MapMan bin: Coenzyme metabolism > tetrahydrofolate metabolism > pterin biosynthesis > GTP-cyclohydrolase (GCH1)
Species: Tripterygium wilfordii
Database: MapMan bin assignment (PLAZA 5.0)
Identifier: 7.5.2.1
Parent bin: Coenzyme metabolism > tetrahydrofolate metabolism > pterin biosynthesis

Genes assigned to this bin (2):
- TWI75G0253
- TWI36G0434
